A KEGG organism pathway
Organism: Pedobacter paludisoli MW01-1-1 (Prokaryotes > Bacteria > Bacteroidota > Sphingobacteriales)
Projected from a reference pathway through KEGG orthologs, so not all of it need apply to this organism.
Only part of this genome's gene assignments is listed here.

Reactions
L-Aspartate => 4-Phospho-L-aspartate. ATP + L-Aspartate <=> ADP + 4-Phospho-L-aspartate (R00480, EC 2.7.2.4). Catalysed by bifunctional aspartokinase / homoserine dehydrogenase 1: thrA (ACJVDK_11535).
Sulfate => Adenylyl sulfate. ATP + Sulfate <=> Diphosphate + Adenylyl sulfate (R00529, EC 2.7.7.4). Catalysed by sulfate adenylyltransferase subunit 2: cysD (ACJVDK_01475).
(2S,4S)-4-Hydroxy-2,3,4,5-tetrahydrodipicolinate => 2,3,4,5-Tetrahydrodipicolinate. 2,3,4,5-Tetrahydrodipicolinate + NAD+ + H2O <=> (2S,4S)-4-Hydroxy-2,3,4,5-tetrahydrodipicolinate + NADH + H+ (R04198, EC 1.17.1.8). Catalysed by 4-hydroxy-tetrahydrodipicolinate reductase: dapB (ACJVDK_09325).
(2S,4S)-4-Hydroxy-2,3,4,5-tetrahydrodipicolinate => 2,3,4,5-Tetrahydrodipicolinate. 2,3,4,5-Tetrahydrodipicolinate + NADP+ + H2O <=> (2S,4S)-4-Hydroxy-2,3,4,5-tetrahydrodipicolinate + NADPH + H+ (R04199, EC 1.17.1.8). Catalysed by 4-hydroxy-tetrahydrodipicolinate reductase: dapB.

This pathway is Monobactam biosynthesis - Pedobacter paludisoli MW01-1-1.
KEGG pathway pedm00261
Class: Metabolism > Biosynthesis of other secondary metabolites
